Buchnera aphidicola str. 5A (Acyrthosiphon pisum)
=================================================

Carbohydrate-active enzymes of this genome, by CAZy family (locus or protein name [GenBank protein]).
Taxonomy ID: 563178
Lineage: cellular organisms; Bacteria; Pseudomonadati; Pseudomonadota; Gammaproteobacteria; Enterobacterales; Erwiniaceae; Buchnera; Buchnera aphidicola
Glycoside Hydrolases (GH) in 2 proteins; GlycosylTransferases (GT) in 3 proteins

GH23
  BUAP5A_259 (MltE) [ACL30628.1]
GH102
  BUAP5A_451 (MltA) [ACL30806.1]
GT28
  BUAP5A_212 (MurG) [ACL30585.1]
GT51
  BUAP5A_197 (MrcB) [ACL30570.1]
GT119
  BUAP5A_213 (FtsW) [ACL30586.1]